One subsystem of Path2Models BMID000000140301, a genome-scale metabolic model of Borrelia recurrentis (strain A1): 3 reactions and 3 genes.
The model assigns no subsystems; reactions are grouped by the KEGG pathway of their KEGG reaction, so a group may be only a fragment of its pathway. Arrows are two-way because the pipeline did not curate directions.

1. butanoyl-CoA:acetyl-CoA C-butanoyltransferase, EC 2.3.1.155, 2.3.1.16, 2.3.1.9
   CoA + 3-oxohexanoyl-CoA ⇌ acetyl-CoA(4-) + butanoyl-CoA  (intracellular)
   Genes: BRE_111

2. Acetyl-CoA:acetyl-CoA C-acetyltransferase, EC 2.3.1.16, 2.3.1.9
   CoA + acetoacetyl-CoA(4-) ⇌ 2 acetyl-CoA(4-)  (intracellular)
   Genes: BRE_111

3. Palmitate:CoA ligase (AMP-forming), EC 6.2.1.12, 6.2.1.3
   diphosphate(3-) + AMP + palmitoyl-CoA ⇌ palmitate + CoA + ATP  (intracellular)
   Genes: BRE_140 or BRE_597

Genes: BRE_111, BRE_140, BRE_597

Subsystem: Fatty acid degradation